Serotonin biosynthesis in Aquila chrysaetos chrysaetos

Class: Aromatic compound metabolism. Proteins placed by automatic annotation (unreviewed entries).

Sub-pathway: serotonin from L-tryptophan
Step 1 of 2: tryptophan 5-monooxygenase (EC 1.14.16.4). Genes: TPH2 (A0A663EX75), TPH1 (A0A663EZA5)
  (6R)-L-erythro-5,6,7,8-tetrahydrobiopterin + L-tryptophan + O2 = 5-hydroxy-L-tryptophan + (4aS,6R)-4a-hydroxy-L-erythro-5,6,7,8-tetrahydrobiopterin [RHEA:16709]
